Organism: Gadus morhua. Proteins placed by automatic annotation (unreviewed entries).

Member: phosphatidylinositol-4,5-bisphosphate 3-kinase (EC 2.7.1.153). Genes: pik3cd (A0A8C4YU63), PIK3CA (A0A8C4Z071), LOC115555323 (A0A8C4Z7Z8), pik3cg (A0A8C4ZAT4), zgc:158659 (A0A8C4ZBJ5), ENSGMOG00000013996.2 (A0A8C4ZJZ6)
  a 1,2-diacyl-sn-glycero-3-phospho-(1D-myo-inositol-4,5-bisphosphate) + ATP = a 1,2-diacyl-sn-glycero-3-phospho-(1D-myo-inositol-3,4,5-trisphosphate) + ADP + H(+) [RHEA:21292]
Member: phosphatidylinositol-4,5-bisphosphate 3-kinase (EC 2.7.1.153); non-specific serine/threonine protein kinase (EC 2.7.11.1); phosphatidylinositol 3-kinase (EC 2.7.1.137). Genes: LOC115555323 (A0A8C4ZXY1)
  a 1,2-diacyl-sn-glycero-3-phospho-(1D-myo-inositol-4,5-bisphosphate) + ATP = a 1,2-diacyl-sn-glycero-3-phospho-(1D-myo-inositol-3,4,5-trisphosphate) + ADP + H(+) [RHEA:21292]
  L-seryl-[protein] + ATP = O-phospho-L-seryl-[protein] + ADP + H(+) [RHEA:17989]
  a 1,2-diacyl-sn-glycero-3-phospho-(1D-myo-inositol) + ATP = a 1,2-diacyl-sn-glycero-3-phospho-(1D-myo-inositol-3-phosphate) + ADP + H(+) [RHEA:12709]
  1-octadecanoyl-2-(5Z,8Z,11Z,14Z)-eicosatetraenoyl-sn-glycero-3-phospho-1D-myo-inositol 4,5-bisphosphate + ATP = 1-octadecanoyl-2-(5Z,8Z,11Z,14Z-eicosatetraenoyl)-sn-glycero-3-phospho-(1D-myo-inositol 3,4,5-triphosphate) + ADP + H(+) [RHEA:43396]
  1,2-dioctanoyl-sn-glycero-3-phospho-(1D-myo-inositol-4,5-bisphosphate) + ATP = 1,2-dioctanoyl-sn-glycero-3-phospho-(1D-myo-inositol-3,4,5-trisphosphate) + ADP + H(+) [RHEA:55632]

Pathway: phosphatidylinositol phosphate biosynthesis (phospholipid metabolism) in Gadus morhua.
